Heparin biosynthesis in Acipenser ruthenus

Class: Glycan metabolism. Proteins placed by automatic annotation (unreviewed entries).

Other members. Genes: EOD39_2181 (A0A444U3Q4), EOD39_0852 (A0A444UKV1), EOD39_13148 (A0A662YP90), EOD39_9752 (A0A662YXN0)
